A KEGG organism pathway
Organism: Pecten maximus (king scallop) (Eukaryotes > Animals > other Protostomes > Mollusks)
Genes are placed on KEGG's reference pathway by orthology. The organism may not use every step.

[Interactions and regulation (reference wiring, genes placed by orthology)]
117342491 [PEX1] is linked to 117322741 [PEX6] (relation type not given).
117322741 [PEX6] is linked to 117330964 [PEX26] (relation type not given).
117327785 [PEX7] is linked to 117314779 [PEX5] (relation type not given).
117314779 [PEX5] is linked to 117345023 [PEX14] (relation type not given).
117325638 [PEX13] is linked to 117345023 [PEX14] (relation type not given).

[Genes]
117336264: peroxisomal membrane protein PEX16-like [K13335]
117325436: peroxisomal biogenesis factor 3-like [K13336]
117340878: peroxisomal biogenesis factor 19-like [K13337]
117324995: ATP-binding cassette sub-family D member 3-like [K05677; EC 7.6.2.4]
117342491: peroxisome biogenesis factor 1-like [K13338; EC 3.6.4.-]
117322741: peroxisome assembly factor 2-like [K13339; EC 3.6.4.-]
117330964: peroxisome assembly protein 26-like [K13340]
117327785: peroxisomal targeting signal 2 receptor-like [K13341]
117314779: peroxisomal targeting signal 1 receptor-like isoform X1 [K13342]
117345023: peroxisomal membrane protein PEX14-like isoform X1 [K13343]
117325638: peroxisomal membrane protein PEX13-like [K13344]
117332478: peroxisome assembly protein 12-like [K13345]
117343552: peroxisome biogenesis factor 10-like [K13346; EC 2.3.2.27]
117345131: peroxisome biogenesis factor 2-like [K06664; EC 2.3.2.27, 2.3.2.36]
117333514: peroxisomal membrane protein 2-like [K13347]
117325686: mpv17-like protein 2 [K13348]
117316444: protein SYM1-like [K13348]
117337688: mpv17-like protein [K13348]
117338081: mpv17-like protein 2 [K13348]
117336215: peroxisomal membrane protein 4-like [K13350]
117320726: peroxisomal membrane protein 4-like [K13350]
117334047: peroxisomal membrane protein 11B-like [K13352]
117314900: peroxisomal membrane protein 11C-like [K13353]
117333878: peroxisomal membrane protein PMP34-like [K13354]
117343704: 2-hydroxyacyl-CoA lyase 1-like [K12261; EC 4.1.2.63]
117316665: alpha-methylacyl-CoA racemase-like [K01796; EC 5.1.99.4]
117331491: phytanoyl-CoA dioxygenase, peroxisomal-like [K00477; EC 1.14.11.18]
117333086: peroxisomal acyl-coenzyme A oxidase 3-like [K00232; EC 1.3.3.6]
117316412: peroxisomal acyl-coenzyme A oxidase 1-like [K00232; EC 1.3.3.6]
117316924: peroxisomal acyl-coenzyme A oxidase 1-like [K00232; EC 1.3.3.6]
117317055: peroxisomal acyl-coenzyme A oxidase 1-like [K00232; EC 1.3.3.6]
117334218: peroxisomal multifunctional enzyme type 2-like isoform X1 [K12405; EC 1.1.1.-, 4.2.1.107, 4.2.1.119]
117326074: non-specific lipid-transfer protein-like [K08764; EC 2.3.1.176]
117326251: non-specific lipid-transfer protein-like isoform X1 [K08764; EC 2.3.1.176]
117323580: bile acid-CoA:amino acid N-acyltransferase-like [K00659; EC 2.3.1.65, 3.1.2.27, 3.1.2.2]
117335375: bile acid-CoA:amino acid N-acyltransferase-like [K00659; EC 2.3.1.65, 3.1.2.27, 3.1.2.2]
117335376: acyl-coenzyme A amino acid N-acyltransferase 1-like [K00659; EC 2.3.1.65, 3.1.2.27, 3.1.2.2]
117336519: acyl-coenzyme A amino acid N-acyltransferase 1-like [K00659; EC 2.3.1.65, 3.1.2.27, 3.1.2.2]
117343813: peroxisomal bifunctional enzyme-like [K07514; EC 4.2.1.17, 1.1.1.35, 5.3.3.8]
117343842: 3-ketoacyl-CoA thiolase B, peroxisomal-like [K07513; EC 2.3.1.16]
117332856: peroxisomal 2,4-dienoyl-CoA reductase-like isoform X1 [K13237; EC 1.3.1.124]
117324206: delta(3,5)-Delta(2,4)-dienoyl-CoA isomerase, mitochondrial-like [K12663; EC 5.3.3.21]
117324208: delta(3,5)-Delta(2,4)-dienoyl-CoA isomerase, mitochondrial-like isoform X1 [K12663; EC 5.3.3.21]
117331820: ATP-binding cassette sub-family D member 2-like isoform X1 [K05676; EC 7.6.2.4]
117324164: ATP-binding cassette sub-family D member 4-like isoform X1 [K05678; EC 7.6.2.8]
117333974: very long-chain acyl-CoA synthetase-like [K08746; EC 6.2.1.-, 6.2.1.3]
117333984: very long-chain acyl-CoA synthetase-like [K08746; EC 6.2.1.-, 6.2.1.3]
117333987: very long-chain acyl-CoA synthetase-like [K08746; EC 6.2.1.-, 6.2.1.3]
117334055: LOW QUALITY PROTEIN: very long-chain acyl-CoA synthetase-like [K08746; EC 6.2.1.-, 6.2.1.3]
117334151: very long-chain acyl-CoA synthetase-like [K08746; EC 6.2.1.-, 6.2.1.3]
117334417: very long-chain acyl-CoA synthetase-like [K08746; EC 6.2.1.-, 6.2.1.3]
117334552: very long-chain acyl-CoA synthetase-like [K08746; EC 6.2.1.-, 6.2.1.3]
117334985: very long-chain acyl-CoA synthetase-like [K08746; EC 6.2.1.-, 6.2.1.3]
117341976: long-chain-fatty-acid--CoA ligase 4-like [K01897; EC 6.2.1.3]
117334787: long-chain-fatty-acid--CoA ligase 1-like isoform X1 [K01897; EC 6.2.1.3]
117329335: long-chain-fatty-acid--CoA ligase 1-like [K01897; EC 6.2.1.3]
117322381: peroxisomal trans-2-enoyl-CoA reductase-like [K07753; EC 1.3.1.38]
117338258: enoyl-CoA delta isomerase 2, mitochondrial-like [K13239; EC 5.3.3.8]
117337311: uncharacterized Nudix hydrolase NudL-like isoform X1 [K17879; EC 3.6.1.77]
117333972: peroxisomal NADH pyrophosphatase NUDT12-like [K03426; EC 3.6.1.22]
117334605: peroxisomal NADH pyrophosphatase NUDT12-like [K03426; EC 3.6.1.22]
117320057: peroxisomal NADH pyrophosphatase NUDT12-like isoform X1 [K03426; EC 3.6.1.22]
117337908: nucleoside diphosphate-linked moiety X motif 19-like [K13355; EC 3.6.1.77]
117337054: acyl-coenzyme A thioesterase 8-like [K11992; EC 3.1.2.27]
117328530: acyl-coenzyme A thioesterase 8-like [K11992; EC 3.1.2.27]
117321699: carnitine O-acetyltransferase-like isoform X1 [K00624; EC 2.3.1.7]
117343711: peroxisomal carnitine O-octanoyltransferase-like [K05940; EC 2.3.1.137]
117343902: peroxisomal carnitine O-octanoyltransferase-like isoform X1 [K05940; EC 2.3.1.137]
117327932: malonyl-CoA decarboxylase, mitochondrial-like isoform X1 [K01578; EC 4.1.1.9]
117324441: dihydroxyacetone phosphate acyltransferase-like [K00649; EC 2.3.1.42]
117314867: alkyldihydroxyacetonephosphate synthase, peroxisomal-like [K00803; EC 2.5.1.26]
117336216: fatty acyl-CoA reductase 1-like [K13356; EC 1.2.1.84]
117336217: fatty acyl-CoA reductase 1-like [K13356; EC 1.2.1.84]
117336300: fatty acyl-CoA reductase 1-like isoform X1 [K13356; EC 1.2.1.84]
117332956: mevalonate kinase-like isoform X1 [K00869; EC 2.7.1.36]
117332970: mevalonate kinase-like isoform X1 [K00869; EC 2.7.1.36]
117334960: phosphomevalonate kinase-like [K13273; EC 2.7.4.2]
117345164: serine--pyruvate aminotransferase-like [K00830; EC 2.6.1.44, 2.6.1.45, 2.6.1.51]
117324933: D-amino-acid oxidase-like [K00273; EC 1.4.3.3]
117325397: D-aspartate oxidase-like [K00273; EC 1.4.3.3]
117334628: D-aspartate oxidase-like isoform X1 [K00272; EC 1.4.3.1]
117337201: D-aspartate oxidase-like [K00272; EC 1.4.3.1]
117337205: D-aspartate oxidase-like [K00272; EC 1.4.3.1]
117338489: uncharacterized protein LOC117338489 [K00272; EC 1.4.3.1]
117316070: isocitrate dehydrogenase [NADP], mitochondrial-like isoform X1 [K00031; EC 1.1.1.42]
117335833: isocitrate dehydrogenase [NADP] cytoplasmic-like [K00031; EC 1.1.1.42]
117328961: spermine oxidase-like isoform X1 [K00308; EC 1.5.3.13]
117332913: peroxisomal sarcosine oxidase-like [K00306; EC 1.5.3.1, 1.5.3.7]
117332915: peroxisomal sarcosine oxidase-like [K00306; EC 1.5.3.1, 1.5.3.7]
117333440: peroxisomal sarcosine oxidase-like [K00306; EC 1.5.3.1, 1.5.3.7]
117333756: peroxisomal sarcosine oxidase-like [K00306; EC 1.5.3.1, 1.5.3.7]
117316085: hydroxymethylglutaryl-CoA lyase, mitochondrial-like [K01640; EC 4.1.3.4]
117327092: LOW QUALITY PROTEIN: catalase-like [K03781; EC 1.11.1.6]
117327094: catalase-like [K03781; EC 1.11.1.6]
117322951: peroxiredoxin-5, mitochondrial-like [K11187; EC 1.11.1.24]
117324134: peroxiredoxin-5, mitochondrial-like isoform X1 [K11187; EC 1.11.1.24]
117319777: peroxiredoxin-5, mitochondrial-like [K11187; EC 1.11.1.24]
117325274: uncharacterized protein LOC117325274 [K04565; EC 1.15.1.1]
117327826: superoxide dismutase [Cu-Zn]-like [K04565; EC 1.15.1.1]
117327308: superoxide dismutase [Mn], mitochondrial-like [K04564; EC 1.15.1.1]
117317590: superoxide dismutase [Mn]-like [K04564; EC 1.15.1.1]
117325535: LOW QUALITY PROTEIN: peroxiredoxin-like [K13279; EC 1.11.1.24]
117345230: glutathione S-transferase kappa 1-like [K13299; EC 2.5.1.18]
117321650: xanthine dehydrogenase/oxidase-like [K00106; EC 1.17.1.4, 1.17.3.2]
117324561: xanthine dehydrogenase/oxidase-like [K00106; EC 1.17.1.4, 1.17.3.2]
117314925: xanthine dehydrogenase/oxidase-like [K00106; EC 1.17.1.4, 1.17.3.2]
117335971: xanthine dehydrogenase-like [K00106; EC 1.17.1.4, 1.17.3.2]
117336390: xanthine dehydrogenase/oxidase-like [K00106; EC 1.17.1.4, 1.17.3.2]
117317704: xanthine dehydrogenase/oxidase-like [K00106; EC 1.17.1.4, 1.17.3.2]
117337776: dehydrogenase/reductase SDR family member 4-like [K11147; EC 1.1.-.-]
117337778: dehydrogenase/reductase SDR family member 4-like [K11147; EC 1.1.-.-]

This pathway is Peroxisome - Pecten maximus (king scallop).
KEGG pathway pmax04146
Class: Cellular Processes > Transport and catabolism

Peroxisomes are essential organelles that play a key role in redox signalling and lipid homeostasis. They contribute to many crucial metabolic processes such as fatty acid oxidation, biosynthesis of ether lipids and free radical detoxification. The biogenesis of peroxisomes starts with the early peroxins PEX3, PEX16 and PEX19 and proceeds via several steps. The import of membrane proteins into peroxisomes needs PEX19 for recognition, targeting and insertion via docking at PEX3. Matrix proteins in the cytosol are recognized by peroxisomal targeting signals (PTS) and transported to the docking complex at the peroxisomal membrane. Peroxisomes' deficiencies lead to severe and often fatal inherited peroxisomal disorders (PD). PDs are usually classified in two groups. The first group is disorders of peroxisome biogenesis which include Zellweger syndrome, and the second group is single peroxisomal enzyme deficiencies.

[Related pathways]
Fatty acid degradation; Purine metabolism; Glycerophospholipid metabolism; Ether lipid metabolism; Retinol metabolism; Terpenoid backbone biosynthesis
